Lipid metabolism > fatty acid biosynthesis > endoplasmic reticulum-localized fatty acid elongase (FAE) system > fatty acid elongation complex > condensing enzyme activities > 3-ketoacyl-CoA synthase (KCS)
Dioscorea dumetorum, MapMan bin assignment (PLAZA 5.0)

Identifier: 5.1.6.1.4.1
Parent bin: Lipid metabolism > fatty acid biosynthesis > endoplasmic reticulum-localized fatty acid elongase (FAE) system > fatty acid elongation complex > condensing enzyme activities

Genes assigned to this bin (25):
DDU027G0096, DDU049G0560, DDU068G0017, DDU124G0006, DDU225G0008, DDU274G0637, DDU314G0432, DDU314G0451, DDU407G0070, DDU407G0626, DDU440G0181, DDU444G0155, DDU467G0008, DDU521G0336, DDU521G0420, DDU550G0175, DDU550G0236, DDU550G0533, DDU556G0500, DDU556G0632, DDU613G0421, DDU657G0008, DDU689G0331, DDU756G0007, DDU801G0481
